Pathway: Limonene and pinene degradation - Roseburia hominis
KEGG pathway rho00903
Organism: Roseburia hominis (Prokaryotes > Bacteria > Clostridia > Roseburia)
The steps and any description are KEGG's general ones. This genome's genes are matched to them by orthology.
Class: Metabolism > Metabolism of terpenoids and polyketides

[Reactions]
* (3S,6R)-6-Isopropenyl-3-methyl-2-oxo-oxepanone => (5R)-6-Hydroxy-5-isopropenyl-2-methylhexanoate. (3S,6R)-6-Isopropenyl-3-methyl-2-oxo-oxepanone + H2O <=> (5R)-6-Hydroxy-5-isopropenyl-2-methylhexanoate (R06391, EC 3.1.1.83). Catalysed by epsilon-lactone hydrolase: RHOM_04740.
* (4R,7R)-4-Isopropenyl-7-methyl-2-oxo-oxepanone => (3R)-6-Hydroxy-3-isopropenyl-heptanoate. (4R,7R)-4-Isopropenyl-7-methyl-2-oxo-oxepanone + H2O <=> (3R)-6-Hydroxy-3-isopropenyl-heptanoate (R06390, EC 3.1.1.83). Catalysed by epsilon-lactone hydrolase: RHOM_04740.
* (3S,6S)-6-Isopropenyl-3-methyl-2-oxo-oxepanone => (5S)-6-Hydroxy-5-isopropenyl-2-methylhexanoate. (3S,6S)-6-Isopropenyl-3-methyl-2-oxo-oxepanone + H2O <=> (5S)-6-Hydroxy-5-isopropenyl-2-methylhexanoate (R06393, EC 3.1.1.83). Catalysed by epsilon-lactone hydrolase: RHOM_04740.
* (4S,7R)-4-Isopropenyl-7-methyl-2-oxo-oxepanone => (3S)-6-Hydroxy-3-isopropenyl-heptanoate. (4S,7R)-4-Isopropenyl-7-methyl-2-oxo-oxepanone + H2O <=> (3S)-6-Hydroxy-3-isopropenyl-heptanoate (R06392, EC 3.1.1.83). Catalysed by epsilon-lactone hydrolase: RHOM_04740.
